Organism: Chlamydomonas reinhardtii
Source: MapMan bin assignment (PLAZA 5.0)

Component SNAPC1 (1):
- CHLRE_06g279183v5 (uncharacterized protein)

Component SNAPC3/SRD2 (1):
CHLRE_15g636650v5

MapMan bin: RNA biosynthesis > RNA polymerase II-dependent transcription > transcription initiation > SNAP snRNA transcription factor complex
Identifier: 15.3.3.7
Parent bin: RNA biosynthesis > RNA polymerase II-dependent transcription > transcription initiation
Child terms with annotated genes: RNA biosynthesis > RNA polymerase II-dependent transcription > transcription initiation > SNAP snRNA transcription factor complex > component SNAPC1 (1); RNA biosynthesis > RNA polymerase II-dependent transcription > transcription initiation > SNAP snRNA transcription factor complex > component SNAPC3/SRD2 (1)
